# Predicted complex CCDC185-ZNF490
Organism: Homo sapiens
Complex Portal accession: CPX-19960

Components:
1. CCDC185 (Coiled-coil domain-containing protein 185, UniProt Q8N715)
2. ZNF490 (Zinc finger protein 490, UniProt Q9ULM2)

hu.MAP: huMAP3_01942.1
Evidence: machine learning method evidence used in automatic assertion (ECO:0008004)